Hydrogen sulfide biosynthesis in Marisediminitalea lipolytica

Class: Sulfur metabolism. Proteins placed by automatic annotation (unreviewed entries).

Sub-pathway: sulfite from sulfate
Step 1 of 3: sulfate adenylyltransferase (EC 2.7.7.4). Genes: cysN (BFC17_09900, A0A1E8FJ69), cysD (BFC17_09915, A0A1E8FJ84)
  sulfate + ATP + H(+) = adenosine 5'-phosphosulfate + diphosphate [RHEA:18133]
Step 2 of 3: adenylyl-sulfate kinase (EC 2.7.1.25). Genes: cysC (BFC17_09910, A0A1E8FKL6)
  adenosine 5'-phosphosulfate + ATP = 3'-phosphoadenylyl sulfate + ADP + H(+) [RHEA:24152]
Step 3 of 3: phosphoadenylyl-sulfate reductase (thioredoxin) (EC 1.8.4.8). Genes: cysH (BFC17_04640, A0A1E8FCC3)
  [thioredoxin]-disulfide + sulfite + adenosine 3',5'-bisphosphate + 2 H(+) = [thioredoxin]-dithiol + 3'-phosphoadenylyl sulfate [RHEA:11724]

Sub-pathway: hydrogen sulfide from sulfite (NADPH route)
Step 1 of 1: assimilatory sulfite reductase (NADPH) (EC 1.8.1.2). Genes: BFC17_04630 (A0A1E8FC89), cysI (BFC17_04635, A0A1E8FD88)
  hydrogen sulfide + 3 NADP(+) + 3 H2O = sulfite + 3 NADPH + 4 H(+) [RHEA:13801]
